Pathway: Alanine, aspartate and glutamate metabolism - Gilliamella apicola
KEGG pathway gap00250
Organism: Gilliamella apicola (Prokaryotes > Bacteria > other Gammaproteobacteria > Gilliamella)
The steps and any description are KEGG's general ones. This genome's genes are matched to them by orthology.
Class: Metabolism > Amino acid metabolism

Reactions
  4-Aminobutanoate <=> Succinate semialdehyde. 4-Aminobutanoate + 2-Oxoglutarate <=> Succinate semialdehyde + L-Glutamate (R01648, EC 2.6.1.19). Catalysed by 4-aminobutyrate aminotransferase / (S)-3-amino-2-methylpropionate transaminase / 5-aminovalerate transaminase: GAPWK_0237.
  L-Glutamate <=> Ammonia + 2-Oxoglutarate. L-Glutamate + NADP+ + H2O <=> 2-Oxoglutarate + Ammonia + NADPH + H+ (R00248, EC 1.4.1.13). Catalysed by glutamate synthase (NADPH) large chain: GAPWK_0403; glutamate synthase (NADPH) small chain: GAPWK_0402.
  L-Glutamine + 2-Oxoglutarate => L-Glutamate. 2 L-Glutamate + NADP+ <=> L-Glutamine + 2-Oxoglutarate + NADPH + H+ (R00114, EC 1.4.1.13). Catalysed by glutamate synthase (NADPH) large chain: GAPWK_0403; glutamate synthase (NADPH) small chain: GAPWK_0402.
  L-Glutamate => L-Glutamine. ATP + L-Glutamate + Ammonia <=> ADP + Orthophosphate + L-Glutamine (R00253, EC 6.3.1.2). Catalysed by glutamine synthetase: GAPWK_0429.
  L-Glutamine => Ammonia + L-Glutamate. L-Glutamine + H2O <=> L-Glutamate + Ammonia (R00256, EC 6.3.5.5). Catalysed by carbamoyl-phosphate synthase large subunit: GAPWK_2770; carbamoyl-phosphate synthase small subunit: GAPWK_2769.
  L-Glutamine => Carbamoyl phosphate. 2 ATP + L-Glutamine + HCO3- + H2O <=> 2 ADP + Orthophosphate + L-Glutamate + Carbamoyl phosphate (R00575, EC 6.3.5.5). Catalysed by carbamoyl-phosphate synthase large subunit: GAPWK_2770; carbamoyl-phosphate synthase small subunit: GAPWK_2769.
  L-Glutamine => D-Glucosamine 6-phosphate. L-Glutamine + D-Fructose 6-phosphate <=> L-Glutamate + D-Glucosamine 6-phosphate (R00768, EC 2.6.1.16). Catalysed by glutamine---fructose-6-phosphate transaminase (isomerizing): GAPWK_0595.
  L-Glutamine => 5-Phosphoribosylamine. 5-Phosphoribosylamine + Diphosphate + L-Glutamate <=> L-Glutamine + 5-Phospho-alpha-D-ribose 1-diphosphate + H2O (R01072, EC 2.4.2.14). Catalysed by amidophosphoribosyltransferase: GAPWK_2343.
  L-Alanine <=> Pyruvate. L-Alanine + 2-Oxoglutarate <=> Pyruvate + L-Glutamate (R00258, EC 2.6.1.2). Catalysed by alanine-synthesizing transaminase: GAPWK_0372.
  L-Aspartate <=> Oxaloacetate. L-Aspartate + 2-Oxoglutarate <=> Oxaloacetate + L-Glutamate (R00355, EC 2.6.1.1). Catalysed by aspartate aminotransferase: GAPWK_2493.
  L-Aspartate => L-Alanine. L-Aspartate <=> L-Alanine + CO2 (R00397, EC 4.1.1.12). Catalysed by aspartate 4-decarboxylase: GAPWK_0604.
  L-Aspartate => L-Asparagine. ATP + L-Aspartate + Ammonia <=> AMP + Diphosphate + L-Asparagine (R00483, EC 6.3.1.1). Catalysed by aspartate--ammonia ligase: GAPWK_1773.
  L-Aspartate <=> L-Asparagine. ATP + L-Aspartate + L-Glutamine + H2O <=> AMP + Diphosphate + L-Asparagine + L-Glutamate (R00578, EC 6.3.5.4). Catalysed by asparagine synthase (glutamine-hydrolysing): GAPWK_0060.
  L-Aspartate => N6-(1,2-Dicarboxyethyl)-AMP. GTP + IMP + L-Aspartate <=> GDP + Orthophosphate + N6-(1,2-Dicarboxyethyl)-AMP (R01135, EC 6.3.4.4). Catalysed by adenylosuccinate synthase: GAPWK_0024.
  N6-(1,2-Dicarboxyethyl)-AMP => Fumarate. N6-(1,2-Dicarboxyethyl)-AMP <=> Fumarate + AMP (R01083, EC 4.3.2.2). Catalysed by adenylosuccinate lyase: GAPWK_1821.
  L-Aspartate => N-(L-Arginino)succinate. ATP + L-Citrulline + L-Aspartate <=> AMP + Diphosphate + N-(L-Arginino)succinate (R01954, EC 6.3.4.5). Catalysed by argininosuccinate synthase: GAPWK_1370.
  N-(L-Arginino)succinate => Fumarate. N-(L-Arginino)succinate <=> Fumarate + L-Arginine (R01086, EC 4.3.2.1). Catalysed by argininosuccinate lyase: GAPWK_1371.
